Pathway: Biosynthesis of various plant secondary metabolites - Shewanella carassii
KEGG pathway scaa00999
Organism: Shewanella carassii (Prokaryotes > Bacteria > other Gammaproteobacteria > Shewanella)
Derived from the reference map by orthology, which does not show that the pathway is active here.
Only part of this genome's gene assignments is listed here.
Class: Metabolism > Biosynthesis of other secondary metabolites

Reactions
L-Methionine => S-Adenosyl-L-methionine. Orthophosphate + Diphosphate + S-Adenosyl-L-methionine <=> ATP + L-Methionine + H2O (R00177, EC 2.5.1.6). Catalysed by S-adenosylmethionine synthetase: metK (TUM17387_30740).
3-Dehydroshikimate => 3,5-Dehydroshikimate. 3-Dehydroshikimate + NADP+ <=> 3,5-Dehydroshikimate + NADPH + H+ (R12885, EC 1.1.1.25). Catalysed by shikimate dehydrogenase: aroE (TUM17387_00350).
